One subsystem of EMBL GEMs Paenibacillus harenae DSM 16969, a genome-scale metabolic model of Paenibacillus harenae DSM 16969: 5 reactions and 7 genes.
The model file names no subsystems; reactions are grouped by the subsystem or pathway that their identifiers have in BiGG, VMH, KEGG or MetaCyc, so a group may be only a fragment of its pathway.

1. Malic enzyme (NAD), EC 1.1.1.39
   L-Malate + NAD+ → CO2 + NADH + Pyruvate  (cytosol)
   Genes: WP_028611645.1

2. Malic enzyme (NADP), EC 1.1.1.40
   L-Malate + NADP+ → CO2 + NADPH + Pyruvate  (cytosol)
   Genes: WP_028609859.1 or WP_028611645.1 or WP_029192322.1

3. Inorganic diphosphatase, EC 3.6.1.1
   H2O + Diphosphate → H+ + 2 Phosphate  (cytosol)
   Genes: WP_028611885.1 or WP_028611898.1 or WP_029192821.1

4. Inorganic triphosphatase, EC 3.6.1.25
   H2O + Inorganic triphosphate → H+ + Phosphate + Diphosphate  (cytosol)
   Genes: WP_028611885.1

5. Phosphoenolpyruvate carboxylase, EC 4.1.1.31
   CO2 + H2O + Phosphoenolpyruvate → H+ + Oxaloacetate + Phosphate  (cytosol)
   Genes: WP_028609711.1

Genes: WP_028611645.1, WP_028609859.1, WP_029192322.1, WP_028611885.1, WP_028611898.1, WP_029192821.1, WP_028609711.1

Subsystem: Anaplerotic Reactions